Clusters of the STRING functional association network
Organism: Herminiimonas arsenicoxydans

Ribonucleoside monophosphate biosynthetic process, and Tetrahydrofolate interconversion: pyrE (Orotate phosphoribosyltransferase (OPRT) (OPRTase)); pyrC (Dihydroorotase (DHOase)); purH (Phosphoribosylaminoimidazolecarboxamide formyltransferase); purB (Adenylosuccinate lyase); purD (Phosphoribosylamine--glycine ligase); pyrF (Orotidine 5'-phosphate decarboxylase (OMP decarboxylase) (OMPDCase) (O); HEAR0649 (Putative 5'-nucleotidase); folD (Bifunctional protein folD [Includes: Methylenetetrahydrofolate dehydro); HEAR0755 (Putative Ferredoxin--NAD(+) reductase); purF (Amidophosphoribosyltransferase); purA (Adenylosuccinate synthetase (IMP--aspartate ligase) (AdSS) (AMPSase)); guaB (Inosine-5'-monophosphate dehydrogenase (IMP dehydrogenase) (IMPDH) (IM); guaA (GMP synthase [glutamine-hydrolyzing] (Glutamine amidotransferase) (GMP); purT (Formate-dependent phosphoribosylglycinamide formyltransferase); purL (Phosphoribosylformylglycinamidine synthase); glyA (Serine hydroxymethyltransferase (Serine methylase) (SHMT)); pyrD (Dihydroorotate dehydrogenase (Dihydroorotate oxidase) (DHOdehase) (DHO); purN (Phosphoribosylglycinamide formyltransferase); guaC (GMP reductase (Guanosine 5'-monophosphate oxidoreductase) (Guanosine m); purK (Phosphoribosylaminoimidazole carboxylase ATPase subunit (AIR carboxyla); purE (Phosphoribosylaminoimidazole carboxylase catalytic subunit (AIR carbox); purC (Phosphoribosylaminoimidazole-succinocarboxamide synthase (SAICAR synth); purM (Phosphoribosylformylglycinamidine cyclo-ligase); HEAR2736 (Putative dihydroorotase-like protein); pyrB (Aspartate carbamoyltransferase (Aspartate transcarbamylase) (ATCase)); pyrR (Bifunctional protein PyrR [Includes: Pyrimidine operon regulatory prot)
Purine biosynthesis: purH (Phosphoribosylaminoimidazolecarboxamide formyltransferase); purB (Adenylosuccinate lyase); purD (Phosphoribosylamine--glycine ligase); HEAR0649 (Putative 5'-nucleotidase); folD (Bifunctional protein folD [Includes: Methylenetetrahydrofolate dehydro); purF (Amidophosphoribosyltransferase); purA (Adenylosuccinate synthetase (IMP--aspartate ligase) (AdSS) (AMPSase)); guaB (Inosine-5'-monophosphate dehydrogenase (IMP dehydrogenase) (IMPDH) (IM); guaA (GMP synthase [glutamine-hydrolyzing] (Glutamine amidotransferase) (GMP); purT (Formate-dependent phosphoribosylglycinamide formyltransferase); purL (Phosphoribosylformylglycinamidine synthase); glyA (Serine hydroxymethyltransferase (Serine methylase) (SHMT)); purN (Phosphoribosylglycinamide formyltransferase); guaC (GMP reductase (Guanosine 5'-monophosphate oxidoreductase) (Guanosine m); purK (Phosphoribosylaminoimidazole carboxylase ATPase subunit (AIR carboxyla); purE (Phosphoribosylaminoimidazole carboxylase catalytic subunit (AIR carbox); purC (Phosphoribosylaminoimidazole-succinocarboxamide synthase (SAICAR synth); purM (Phosphoribosylformylglycinamidine cyclo-ligase)
IMP metabolic process: purH (Phosphoribosylaminoimidazolecarboxamide formyltransferase); purB (Adenylosuccinate lyase); purD (Phosphoribosylamine--glycine ligase); folD (Bifunctional protein folD [Includes: Methylenetetrahydrofolate dehydro); purF (Amidophosphoribosyltransferase); purT (Formate-dependent phosphoribosylglycinamide formyltransferase); purL (Phosphoribosylformylglycinamidine synthase); glyA (Serine hydroxymethyltransferase (Serine methylase) (SHMT)); purN (Phosphoribosylglycinamide formyltransferase); purK (Phosphoribosylaminoimidazole carboxylase ATPase subunit (AIR carboxyla); purE (Phosphoribosylaminoimidazole carboxylase catalytic subunit (AIR carbox); purC (Phosphoribosylaminoimidazole-succinocarboxamide synthase (SAICAR synth); purM (Phosphoribosylformylglycinamidine cyclo-ligase)
IMP metabolic process: purD (Phosphoribosylamine--glycine ligase); purF (Amidophosphoribosyltransferase); purL (Phosphoribosylformylglycinamidine synthase); purN (Phosphoribosylglycinamide formyltransferase); purM (Phosphoribosylformylglycinamidine cyclo-ligase)
rRNA-binding: rpsB (30S ribosomal subunit protein S2); rpsD (30S ribosomal subunit protein S4); rpsK (30S ribosomal subunit protein S11); rpsM (30S ribosomal subunit protein S13); rplO (50S ribosomal subunit protein L15); rpmD (50S ribosomal subunit protein L30); rpsE (30S ribosomal subunit protein S5); rplR (50S ribosomal subunit protein L18); rplF (50S ribosomal subunit protein L6); rpsH (30S ribosomal protein S8); rpsN (30S ribosomal subunit protein S14); rplE (50S ribosomal subunit protein L5); rplX (50S ribosomal subunit protein L24); rplN (50S ribosomal subunit protein L14); rpsQ (30S ribosomal subunit protein S17); rpmC (50S ribosomal protein L29); rplP (50S ribosomal subunit protein L16); rpsC (30S ribosomal protein S3); rplV (50S ribosomal subunit protein L22); rpsS (30S ribosomal subunit protein S19); rplB (50S ribosomal subunit protein L2); rplW (50S ribosomal subunit protein L23); rplD (50S ribosomal subunit protein L4); rplC (50S ribosomal subunit protein L3); rpsJ (30S ribosomal subunit protein S10); tufA (Elongation factor G (EF-G)); rpsG (30S ribosomal subunit protein S7); rpsL (30S ribosomal subunit protein S12)
GMP biosynthesis, and 5-nucleotidase activity: HEAR0649 (Putative 5'-nucleotidase); purA (Adenylosuccinate synthetase (IMP--aspartate ligase) (AdSS) (AMPSase)); guaB (Inosine-5'-monophosphate dehydrogenase (IMP dehydrogenase) (IMPDH) (IM); guaA (GMP synthase [glutamine-hydrolyzing] (Glutamine amidotransferase) (GMP); guaC (GMP reductase (Guanosine 5'-monophosphate oxidoreductase) (Guanosine m)
rRNA-binding: rplO (50S ribosomal subunit protein L15); rpmD (50S ribosomal subunit protein L30); rpsE (30S ribosomal subunit protein S5); rplR (50S ribosomal subunit protein L18); rplF (50S ribosomal subunit protein L6); rpsH (30S ribosomal protein S8); rplE (50S ribosomal subunit protein L5); rplX (50S ribosomal subunit protein L24); rplN (50S ribosomal subunit protein L14); rpmC (50S ribosomal protein L29); rplP (50S ribosomal subunit protein L16); rplV (50S ribosomal subunit protein L22); rplB (50S ribosomal subunit protein L2); rplW (50S ribosomal subunit protein L23); rplD (50S ribosomal subunit protein L4); rplC (50S ribosomal subunit protein L3)
Pyrimidine biosynthesis, and Oxidoreductase FAD-binding domain: pyrE (Orotate phosphoribosyltransferase (OPRT) (OPRTase)); pyrF (Orotidine 5'-phosphate decarboxylase (OMP decarboxylase) (OMPDCase) (O); HEAR0755 (Putative Ferredoxin--NAD(+) reductase); HEAR2736 (Putative dihydroorotase-like protein); pyrB (Aspartate carbamoyltransferase (Aspartate transcarbamylase) (ATCase)); pyrR (Bifunctional protein PyrR [Includes: Pyrimidine operon regulatory prot)
rRNA-binding: rpsE (30S ribosomal subunit protein S5); rplF (50S ribosomal subunit protein L6); rpsH (30S ribosomal protein S8); rplE (50S ribosomal subunit protein L5); rplN (50S ribosomal subunit protein L14)
Ribonucleoside-diphosphate reductase complex, and Nucleobase-containing compound kinase activity: ndk (Nucleoside diphosphate kinase (NDK) (NDP kinase) (Nucleoside-2-P kinas); tmk (Thymidylate kinase (dTMP kinase)); adk (Adenylate kinase (ATP-AMP transphosphorylase)); nrdB (Ribonucleoside-diphosphate reductase subunit beta (Ribonucleotide redu); nrdA (Ribonucleoside-diphosphate reductase alpha subunit (Ribonucleotide red)
Riboflavin metabolism, and Tetrahydrofolate biosynthetic process: ribA (GTP cyclohydrolase II); ribF (Bifunctional riboflavin biosynthesis protein RibF [Includes: Riboflavi); ribAB (Riboflavin biosynthesis protein ribAB [Includes: GTP cyclohydrolase-2 ); ribH1 (6,7-dimethyl-8-ribityllumazine synthase (Lumazine synthase)(riboflavin); folA (Dihydrofolate reductase); thyA (Thymidylate synthase (TS) (TSase)); folP (Dihydropteroate synthase (DHPS) (Dihydropteroate pyrophosphorylase)); folC (FolC bifunctional protein); folE (GTP cyclohydrolase I (GTP-CH-I)); ribH2 (6,7-dimethyl-8-ribityllumazine synthase); ribC (Riboflavin synthase alpha chain); ribD (Diaminohydroxyphosphoribosylaminopyrimidine deaminase); folK (2-amino-4-hydroxy-6-hydroxymethyldihyropteridine pyrophosphokinase); HEAR2653 (Putative hydrolase); HEAR3192 (Putative dihydroneopterin aldolase)
Riboflavin metabolic process: ribA (GTP cyclohydrolase II); ribAB (Riboflavin biosynthesis protein ribAB [Includes: GTP cyclohydrolase-2 ); ribH1 (6,7-dimethyl-8-ribityllumazine synthase (Lumazine synthase)(riboflavin); ribC (Riboflavin synthase alpha chain); ribD (Diaminohydroxyphosphoribosylaminopyrimidine deaminase)
Tetrahydrofolate biosynthetic process, and dTTP metabolic process: folA (Dihydrofolate reductase); thyA (Thymidylate synthase (TS) (TSase)); folP (Dihydropteroate synthase (DHPS) (Dihydropteroate pyrophosphorylase)); folC (FolC bifunctional protein); folE (GTP cyclohydrolase I (GTP-CH-I)); folK (2-amino-4-hydroxy-6-hydroxymethyldihyropteridine pyrophosphokinase); HEAR3192 (Putative dihydroneopterin aldolase)
Mixed, incl. 5-nucleotidase activity, and rRNA (uridine) methyltransferase activity: surE (5'-nucleotidase SurE (Nucleoside 5'-monophosphate phosphohydrolase)); pcm (Putative L-isoaspartate O-methyltransferase); HEAR1256 (Putative Peptidase M23B); rpoS (RNA polymerase sigma factor rpoS (Sigma-38)); rumA (23S rRNA (Uracil-5-)-methyltransferase rumA (23S rRNA(M-5-U1939)-methy)
NAD biosynthetic process: pncB (Nicotinate phosphoribosyltransferase); nadD (Putative nicotinic acid mononucleotide adenylyltransferase, NAD(P)-req); HEAR0640 (Putative Competence-damaged protein CinA); nadA (Quinolinate synthetase A); nadC (Nicotinate-nucleotide pyrophosphorylase (carboxylating)); nadB (L-aspartate oxidase (LASPO) (Quinolinate synthetase B))
Pantothenate biosynthetic process, and mRNA processing: panD (Aspartate 1-decarboxylase alpha chain); abpA (2-dehydropantoate 2-reductase (Ketopantoate reductase) (KPA reductase)); panC (Pantoate--beta-alanine ligase (Pantothenate synthetase) (Pantoate-acti); HEAR2635 (Conserved hypothetical protein, putative DNA replication initiation-li); HEAR2636 (Putative hydrolase, haloacid dehalogenase-like family); pcnB (Poly(A) polymerase); HEAR2639 (Conserved hypothetical protein); panB (3-methyl-2-oxobutanoate hydroxymethyltransferase (Ketopantoate hydroxy)
Carbon metabolism, and Propanoate metabolism: rpe (Ribulose-phosphate 3-epimerase (Pentose-5-phosphate 3-epimerase) (PPE)); HEAR0251 (Putative Phosphoglycerate/bisphosphoglycerate mutase); pyk (Pyruvate kinase); sucC (succinyl-CoA synthetase, beta subunit); sucD (Succinyl-CoA ligase [ADP-forming] subunit alpha (Succinyl-CoA syntheta); fbp1 (Fructose-1,6-bisphosphatase (D-fructose-1, 6-bisphosphate 1-phosphohyd); HEAR0648 (Malate dehydrogenase (oxaloacetate-decarboxylating)(NADP+)); aceE (Pyruvate dehydrogenase E1 component); pdhB (Acetyltransferase component of pyruvate dehydrogenase complex); lpdA (Dihydrolipoyl dehydrogenase); tkt (Transketolase); gap (Glyceraldehyde 3-phosphate dehydrogenase); HEAR0851 (Putative fumarylacetoacetate (FAA) hydrolase family); HEAR0919 (Putative fumarate hydratase class I, aerobic (Fumarase) (FumA-like)); acsA (Acetyl-coenzyme A synthetase (Acetate--CoA ligase) (Acyl-activating en); tal (Transaldolase); HEAR1083 (Putative HTH-type transcriptional regulator HexR (Hex regulon represso); zwf (Glucose-6-phosphate 1-dehydrogenase (G6PD)); pgi (Glucose-6-phosphate isomerase); edd (6-phosphogluconate dehydratase); eda (Bifunctional KHG/KDPG aldolase); rpiA (Ribose 5-phosphate isomerase A (Phosphoriboisomerase A) (PRI)); ackA (Acetate kinase (Acetokinase)); HEAR1516 (Putative phosphate acetyltransferase); odhL (Dihydrolipoyl dehydrogenase); sucB (Dihydrolipoyllysine-residue succinyltransferase component of 2-oxoglut); sucA (2-oxoglutarate dehydrogenase E1 component (Alpha-ketoglutarate dehydro); gltA (Citrate synthase); sdhB (Succinate dehydrogenase (ubiquinone), Fe-S protein); sdhA (Succinate dehydrogenase, flavoprotein subunit); sdhD (Succinate dehydrogenase hydrophobic membrane anchor subunit); sdhC (Succinate dehydrogenase cytochrome b556 subunit (Cytochrome b-556)); mdh (Malate dehydrogenase); acnA (Aconitate hydratase (Citrate hydro-lyase) (Aconitase)); tpiA (Triosephosphate isomerase (TIM) (Triose-phosphate isomerase)); eno (Enolase (2-phosphoglycerate dehydratase) (2-phospho-D-glycerate hydro-); aptA (Omega-amino acid:pyruvate aminotransferase); fumC (Fumarate hydratase class II (fumarase C)); cbbA (Fructose-bisphosphate aldolase); pgk (Phosphoglycerate kinase); gabD (Succinate-semialdehyde dehydrogenase [NADP+] (SSDH)); prs (Ribose-phosphate pyrophosphokinase); gpmA1 (2,3-bisphosphoglycerate-dependent phosphoglycerate mutase); ttuC (Tartrate dehydrogenase/decarboxylase (TDH) (D-malate dehydrogenase [de); gpmA2 (2,3-bisphosphoglycerate-dependent phosphoglycerate mutase); prpR (Propionate catabolism operon regulatory protein); HEAR3266 (Putative methylisocitrate lyase (2-methylisocitrate lyase) (PrpB)); prpC (2-methylcitrate synthase (Methylcitrate synthase) (Citrate synthase 2)); prpD (2-methyl citrate dehydratase); prpE (Propionate--CoA ligase (Propionyl-CoA synthetase)); HEAR3327 (Succinate dehydrogenase/fumarate reductase Fe-S protein subunit); HEAR3328 (Putative fumarate reductase respiratory complex transmembrane subunit); HEAR3329 (Putative fumarate reductase); HEAR3330 (Putative fumarate dehydratase); HEAR3332 (Putative tartrate dehydratase); HEAR3333 (Putative succinate dehydrogenase); HEAR3352 (Putative dihydrolipoamide dehydrogenase); mmsA (Methylmalonate-semialdehyde dehydrogenase [acylating] (MMSDH))
Citrate cycle (TCA cycle), and Propanoate metabolism: sucC (succinyl-CoA synthetase, beta subunit); sucD (Succinyl-CoA ligase [ADP-forming] subunit alpha (Succinyl-CoA syntheta); HEAR0648 (Malate dehydrogenase (oxaloacetate-decarboxylating)(NADP+)); aceE (Pyruvate dehydrogenase E1 component); pdhB (Acetyltransferase component of pyruvate dehydrogenase complex); lpdA (Dihydrolipoyl dehydrogenase); HEAR0851 (Putative fumarylacetoacetate (FAA) hydrolase family); HEAR0919 (Putative fumarate hydratase class I, aerobic (Fumarase) (FumA-like)); acsA (Acetyl-coenzyme A synthetase (Acetate--CoA ligase) (Acyl-activating en); ackA (Acetate kinase (Acetokinase)); HEAR1516 (Putative phosphate acetyltransferase); odhL (Dihydrolipoyl dehydrogenase); sucB (Dihydrolipoyllysine-residue succinyltransferase component of 2-oxoglut); sucA (2-oxoglutarate dehydrogenase E1 component (Alpha-ketoglutarate dehydro); gltA (Citrate synthase); sdhB (Succinate dehydrogenase (ubiquinone), Fe-S protein); sdhA (Succinate dehydrogenase, flavoprotein subunit); sdhD (Succinate dehydrogenase hydrophobic membrane anchor subunit); sdhC (Succinate dehydrogenase cytochrome b556 subunit (Cytochrome b-556)); mdh (Malate dehydrogenase); acnA (Aconitate hydratase (Citrate hydro-lyase) (Aconitase)); aptA (Omega-amino acid:pyruvate aminotransferase); fumC (Fumarate hydratase class II (fumarase C)); gabD (Succinate-semialdehyde dehydrogenase [NADP+] (SSDH)); prs (Ribose-phosphate pyrophosphokinase); ttuC (Tartrate dehydrogenase/decarboxylase (TDH) (D-malate dehydrogenase [de); prpR (Propionate catabolism operon regulatory protein); HEAR3266 (Putative methylisocitrate lyase (2-methylisocitrate lyase) (PrpB)); prpC (2-methylcitrate synthase (Methylcitrate synthase) (Citrate synthase 2)); prpD (2-methyl citrate dehydratase); prpE (Propionate--CoA ligase (Propionyl-CoA synthetase)); HEAR3327 (Succinate dehydrogenase/fumarate reductase Fe-S protein subunit); HEAR3328 (Putative fumarate reductase respiratory complex transmembrane subunit); HEAR3329 (Putative fumarate reductase); HEAR3330 (Putative fumarate dehydratase); HEAR3332 (Putative tartrate dehydratase); HEAR3333 (Putative succinate dehydrogenase); HEAR3352 (Putative dihydrolipoamide dehydrogenase); mmsA (Methylmalonate-semialdehyde dehydrogenase [acylating] (MMSDH))
Citrate cycle (TCA cycle): sucC (succinyl-CoA synthetase, beta subunit); sucD (Succinyl-CoA ligase [ADP-forming] subunit alpha (Succinyl-CoA syntheta); HEAR0648 (Malate dehydrogenase (oxaloacetate-decarboxylating)(NADP+)); aceE (Pyruvate dehydrogenase E1 component); pdhB (Acetyltransferase component of pyruvate dehydrogenase complex); lpdA (Dihydrolipoyl dehydrogenase); HEAR0851 (Putative fumarylacetoacetate (FAA) hydrolase family); HEAR0919 (Putative fumarate hydratase class I, aerobic (Fumarase) (FumA-like)); odhL (Dihydrolipoyl dehydrogenase); sucB (Dihydrolipoyllysine-residue succinyltransferase component of 2-oxoglut); sucA (2-oxoglutarate dehydrogenase E1 component (Alpha-ketoglutarate dehydro); gltA (Citrate synthase); sdhB (Succinate dehydrogenase (ubiquinone), Fe-S protein); sdhA (Succinate dehydrogenase, flavoprotein subunit); sdhD (Succinate dehydrogenase hydrophobic membrane anchor subunit); sdhC (Succinate dehydrogenase cytochrome b556 subunit (Cytochrome b-556)); mdh (Malate dehydrogenase); acnA (Aconitate hydratase (Citrate hydro-lyase) (Aconitase)); fumC (Fumarate hydratase class II (fumarase C)); gabD (Succinate-semialdehyde dehydrogenase [NADP+] (SSDH)); prs (Ribose-phosphate pyrophosphokinase); HEAR3327 (Succinate dehydrogenase/fumarate reductase Fe-S protein subunit); HEAR3328 (Putative fumarate reductase respiratory complex transmembrane subunit); HEAR3329 (Putative fumarate reductase); HEAR3333 (Putative succinate dehydrogenase); HEAR3352 (Putative dihydrolipoamide dehydrogenase)
Citrate cycle (TCA cycle): sucC (succinyl-CoA synthetase, beta subunit); sucD (Succinyl-CoA ligase [ADP-forming] subunit alpha (Succinyl-CoA syntheta); HEAR0648 (Malate dehydrogenase (oxaloacetate-decarboxylating)(NADP+)); HEAR0919 (Putative fumarate hydratase class I, aerobic (Fumarase) (FumA-like)); gltA (Citrate synthase); sdhB (Succinate dehydrogenase (ubiquinone), Fe-S protein); sdhA (Succinate dehydrogenase, flavoprotein subunit); sdhD (Succinate dehydrogenase hydrophobic membrane anchor subunit); sdhC (Succinate dehydrogenase cytochrome b556 subunit (Cytochrome b-556)); mdh (Malate dehydrogenase); acnA (Aconitate hydratase (Citrate hydro-lyase) (Aconitase)); fumC (Fumarate hydratase class II (fumarase C)); gabD (Succinate-semialdehyde dehydrogenase [NADP+] (SSDH)); HEAR3327 (Succinate dehydrogenase/fumarate reductase Fe-S protein subunit); HEAR3328 (Putative fumarate reductase respiratory complex transmembrane subunit); HEAR3329 (Putative fumarate reductase); HEAR3333 (Putative succinate dehydrogenase)
Succinate dehydrogenase activity, and CoA-ligase: sucC (succinyl-CoA synthetase, beta subunit); sucD (Succinyl-CoA ligase [ADP-forming] subunit alpha (Succinyl-CoA syntheta); sdhB (Succinate dehydrogenase (ubiquinone), Fe-S protein); sdhA (Succinate dehydrogenase, flavoprotein subunit); sdhD (Succinate dehydrogenase hydrophobic membrane anchor subunit); sdhC (Succinate dehydrogenase cytochrome b556 subunit (Cytochrome b-556)); gabD (Succinate-semialdehyde dehydrogenase [NADP+] (SSDH)); HEAR3327 (Succinate dehydrogenase/fumarate reductase Fe-S protein subunit); HEAR3328 (Putative fumarate reductase respiratory complex transmembrane subunit); HEAR3329 (Putative fumarate reductase); HEAR3333 (Putative succinate dehydrogenase)
Succinate dehydrogenase activity, and CoA-ligase: sucC (succinyl-CoA synthetase, beta subunit); sucD (Succinyl-CoA ligase [ADP-forming] subunit alpha (Succinyl-CoA syntheta); sdhB (Succinate dehydrogenase (ubiquinone), Fe-S protein); sdhA (Succinate dehydrogenase, flavoprotein subunit); sdhD (Succinate dehydrogenase hydrophobic membrane anchor subunit); sdhC (Succinate dehydrogenase cytochrome b556 subunit (Cytochrome b-556))
Tricarboxylic acid cycle, and Fumarase C-terminus: HEAR0648 (Malate dehydrogenase (oxaloacetate-decarboxylating)(NADP+)); HEAR0919 (Putative fumarate hydratase class I, aerobic (Fumarase) (FumA-like)); gltA (Citrate synthase); mdh (Malate dehydrogenase); acnA (Aconitate hydratase (Citrate hydro-lyase) (Aconitase)); fumC (Fumarate hydratase class II (fumarase C))
Mixed, incl. Large ribosomal subunit, and Nucleotide-binding alpha-beta plait domain superfamily: rplO (50S ribosomal subunit protein L15); rpmC (50S ribosomal protein L29); rplP (50S ribosomal subunit protein L16); rplV (50S ribosomal subunit protein L22); rplB (50S ribosomal subunit protein L2); rplW (50S ribosomal subunit protein L23); rplD (50S ribosomal subunit protein L4); rplC (50S ribosomal subunit protein L3)
Dihydrolipoyl dehydrogenase activity, and Oxoglutarate dehydrogenase complex: lpdA (Dihydrolipoyl dehydrogenase); odhL (Dihydrolipoyl dehydrogenase); sucB (Dihydrolipoyllysine-residue succinyltransferase component of 2-oxoglut); sucA (2-oxoglutarate dehydrogenase E1 component (Alpha-ketoglutarate dehydro); HEAR3352 (Putative dihydrolipoamide dehydrogenase)
acetyl-CoA biosynthetic process, and beta-Alanine metabolism: acsA (Acetyl-coenzyme A synthetase (Acetate--CoA ligase) (Acyl-activating en); ackA (Acetate kinase (Acetokinase)); HEAR1516 (Putative phosphate acetyltransferase); aptA (Omega-amino acid:pyruvate aminotransferase); prpE (Propionate--CoA ligase (Propionyl-CoA synthetase)); mmsA (Methylmalonate-semialdehyde dehydrogenase [acylating] (MMSDH))
Glycolysis, and Pentose-phosphate shunt: rpe (Ribulose-phosphate 3-epimerase (Pentose-5-phosphate 3-epimerase) (PPE)); HEAR0251 (Putative Phosphoglycerate/bisphosphoglycerate mutase); pyk (Pyruvate kinase); fbp1 (Fructose-1,6-bisphosphatase (D-fructose-1, 6-bisphosphate 1-phosphohyd); tkt (Transketolase); gap (Glyceraldehyde 3-phosphate dehydrogenase); tal (Transaldolase); zwf (Glucose-6-phosphate 1-dehydrogenase (G6PD)); pgi (Glucose-6-phosphate isomerase); rpiA (Ribose 5-phosphate isomerase A (Phosphoriboisomerase A) (PRI)); tpiA (Triosephosphate isomerase (TIM) (Triose-phosphate isomerase)); eno (Enolase (2-phosphoglycerate dehydratase) (2-phospho-D-glycerate hydro-); cbbA (Fructose-bisphosphate aldolase); pgk (Phosphoglycerate kinase); gpmA1 (2,3-bisphosphoglycerate-dependent phosphoglycerate mutase); gpmA2 (2,3-bisphosphoglycerate-dependent phosphoglycerate mutase)
Glycolysis, and Pentose-phosphate shunt: pyk (Pyruvate kinase); fbp1 (Fructose-1,6-bisphosphatase (D-fructose-1, 6-bisphosphate 1-phosphohyd); tkt (Transketolase); gap (Glyceraldehyde 3-phosphate dehydrogenase); tal (Transaldolase); zwf (Glucose-6-phosphate 1-dehydrogenase (G6PD)); pgi (Glucose-6-phosphate isomerase); tpiA (Triosephosphate isomerase (TIM) (Triose-phosphate isomerase)); eno (Enolase (2-phosphoglycerate dehydratase) (2-phospho-D-glycerate hydro-); cbbA (Fructose-bisphosphate aldolase); pgk (Phosphoglycerate kinase)
Glycolysis: pyk (Pyruvate kinase); gap (Glyceraldehyde 3-phosphate dehydrogenase); tpiA (Triosephosphate isomerase (TIM) (Triose-phosphate isomerase)); eno (Enolase (2-phosphoglycerate dehydratase) (2-phospho-D-glycerate hydro-); cbbA (Fructose-bisphosphate aldolase); pgk (Phosphoglycerate kinase)
Glyoxylate and dicarboxylate metabolism, and Lactate transport: HEAR0201 (Putative Phosphoglycolate phosphatase (PGP) (gph)); glcD (Glycolate oxidase subunit glcD); glcE (Glycolate oxidase subunit GlcE); glcF (Glycolate oxidase iron-sulfur subunit); gcl (Glyoxylate carboligase (Tartronate-semialdehyde synthase)); hyi (Hydroxypyruvate isomerase); glxR (2-hydroxy-3-oxopropionate reductase (Tartronate semialdehyde reductase); ttuD (Putative hydroxypyruvate reductase); HEAR0804 (Putative glyoxylate reductase (Glycolate reductase)); HEAR0887 (Serine-pyruvate aminotransferase); aceB (Malate synthase A); aceA (Isocitrate lyase); lldD (L-lactate dehydrogenase); lctP (L-lactate permease); HEAR2086 (Putative phosphoglycolate phosphatase); HEAR2151 (Putative aspartate transaminase); HEAR2484 (Hypothetical protein); HEAR2485 (Putative lactate permease); sgaA (Serine--glyoxylate aminotransferase (SGAT)); HEAR2733 (Putative D-lactate dehydrogenase)
Glyoxylate and dicarboxylate metabolism: HEAR0201 (Putative Phosphoglycolate phosphatase (PGP) (gph)); glcD (Glycolate oxidase subunit glcD); glcE (Glycolate oxidase subunit GlcE); glcF (Glycolate oxidase iron-sulfur subunit); gcl (Glyoxylate carboligase (Tartronate-semialdehyde synthase)); hyi (Hydroxypyruvate isomerase); glxR (2-hydroxy-3-oxopropionate reductase (Tartronate semialdehyde reductase); ttuD (Putative hydroxypyruvate reductase); HEAR0804 (Putative glyoxylate reductase (Glycolate reductase)); aceB (Malate synthase A); aceA (Isocitrate lyase); HEAR2086 (Putative phosphoglycolate phosphatase); HEAR2151 (Putative aspartate transaminase); sgaA (Serine--glyoxylate aminotransferase (SGAT))
